DMD: predicted functional interactions
Reactome functional interaction network. Organism: Homo sapiens.

DMD has a predicted functional interaction (classifier score) with UTRN (0.94).